Fatty Acid Degradation in Geodermatophilus siccatus DSM 45419
Subsystem of EMBL GEMs Geodermatophilus siccatus DSM 45419, a genome-scale metabolic model of Geodermatophilus siccatus DSM 45419. It holds 3 reactions and 8 genes.
The model file names no subsystems; reactions are grouped by the subsystem or pathway that their identifiers have in BiGG, VMH, KEGG or MetaCyc, so a group may be only a fragment of its pathway.

reaction | equation | compartment | EC | gene rule | PMID
Acyl-CoA dehydrogenase (butanoyl-CoA) | Crotonoyl-CoA + H+ + NADH => Butanoyl-CoA + NAD+ | cytosol | 1.3.99.2 | WP_091213105.1 or WP_091215852.1 or WP_091216098.1 or WP_091222436.1 | -
Acyl-CoA dehydrogenase (hexanoyl-CoA) | H+ + Trans-Hex-2-enoyl-CoA + NADH => Hexanoyl-CoA (n-C6:0CoA) + NAD+ | cytosol | 1.3.1.44 | WP_091213105.1 or WP_091222436.1 | -
Fatty acid  CoA ligase  tetradecanoate | ATP + CoA + Tetradecanoate (n-C14:0) => AMP + Diphosphate + Tetradecanoyl-CoA (n-C14:0CoA) | cytosol | - | WP_091212734.1 or WP_091218522.1 or WP_091223818.1 or WP_091224270.1 | -

Genes: WP_091213105.1, WP_091215852.1, WP_091216098.1, WP_091222436.1, WP_091212734.1, WP_091218522.1, WP_091223818.1, WP_091224270.1